A KEGG organism pathway
Organism: Actinomadura sp. WMMB 499 (Prokaryotes > Bacteria > Actinomycetota > Actinomadura)
Genes are placed on KEGG's reference pathway by orthology. The organism may not use every step.

Genes:
F7P10_12675: NADP-dependent isocitrate dehydrogenase [K00031; EC 1.1.1.42]
F7P10_00150: hypothetical protein [K00232; EC 1.3.3.6]
F7P10_28190: choline/carnitine O-acyltransferase [K00624; EC 2.3.1.7]
F7P10_26745: FAD-binding oxidoreductase [K00803; EC 2.5.1.26]
F7P10_33575: FAD-binding oxidoreductase [K00803; EC 2.5.1.26]
F7P10_22580: hydroxymethylglutaryl-CoA lyase [K01640; EC 4.1.3.4]
F7P10_37915: hydroxymethylglutaryl-CoA lyase [K01640; EC 4.1.3.4]
F7P10_04750: CoA transferase [K01796; EC 5.1.99.4]
F7P10_14880: CoA transferase [K01796; EC 5.1.99.4]
F7P10_04615: AMP-binding protein [K01897; EC 6.2.1.3]
F7P10_07655: long-chain fatty acid--CoA ligase [K01897; EC 6.2.1.3]
F7P10_09910: long-chain fatty acid--CoA ligase [K01897; EC 6.2.1.3]
F7P10_14605: long-chain fatty acid--CoA ligase [K01897; EC 6.2.1.3]
F7P10_14875: long-chain fatty acid--CoA ligase [K01897; EC 6.2.1.3]
F7P10_16335: acyl--CoA ligase [K01897; EC 6.2.1.3]
F7P10_16405: long-chain fatty acid--CoA ligase [K01897; EC 6.2.1.3]
F7P10_26205: acyl-CoA synthetase [K01897; EC 6.2.1.3]
F7P10_29455: AMP-binding protein [K01897; EC 6.2.1.3]
F7P10_29480: acyl--CoA ligase [K01897; EC 6.2.1.3]
F7P10_36380: long-chain fatty acid--CoA ligase [K01897; EC 6.2.1.3]
F7P10_38185: acyl--CoA ligase [K01897; EC 6.2.1.3]
F7P10_38475: acyl--CoA ligase [K01897; EC 6.2.1.3]
F7P10_38545: AMP-binding protein [K01897; EC 6.2.1.3]
nudC (F7P10_31820): NAD(+) diphosphatase [K03426; EC 3.6.1.22]
F7P10_21240: catalase [K03781; EC 1.11.1.6]
F7P10_21620: catalase [K03781; EC 1.11.1.6]
F7P10_37725: catalase [K03781; EC 1.11.1.6]
F7P10_17760: superoxide dismutase [K04564; EC 1.15.1.1]

This pathway is Peroxisome - Actinomadura sp. WMMB 499.
KEGG pathway actw04146
Class: Cellular Processes > Transport and catabolism

Peroxisomes are essential organelles that play a key role in redox signalling and lipid homeostasis. They contribute to many crucial metabolic processes such as fatty acid oxidation, biosynthesis of ether lipids and free radical detoxification. The biogenesis of peroxisomes starts with the early peroxins PEX3, PEX16 and PEX19 and proceeds via several steps. The import of membrane proteins into peroxisomes needs PEX19 for recognition, targeting and insertion via docking at PEX3. Matrix proteins in the cytosol are recognized by peroxisomal targeting signals (PTS) and transported to the docking complex at the peroxisomal membrane. Peroxisomes' deficiencies lead to severe and often fatal inherited peroxisomal disorders (PD). PDs are usually classified in two groups. The first group is disorders of peroxisome biogenesis which include Zellweger syndrome, and the second group is single peroxisomal enzyme deficiencies.
